G-protein beta:gamma signalling

Organism: Danio rerio
Source: Reactome R-DRE-397795

Inferred computationally, by protein orthology, from the curated human pathway; names of forms and residue numbers follow that pathway's proteins.

References, PMID: 18834311

Parent pathway: GPCR downstream signalling
Contains the pathways:
- G beta:gamma signalling through PI3Kgamma

Genes (sub-pathways included) (4): akt2, akt3b, pdpk1b, rhoac